GMP biosynthesis in Bifidobacterium merycicum

Class: Purine metabolism. Proteins placed by automatic annotation (unreviewed entries).

Sub-pathway: GMP from XMP (L-Gln route)
Step 1 of 1: GMP synthase (glutamine-hydrolyzing) (EC 6.3.5.2). Genes: guaA (BMERY_0959, A0A087BHG0)
  XMP + L-glutamine + ATP + H2O = GMP + L-glutamate + AMP + diphosphate + 2 H(+) [RHEA:11680]
